Glycerophospholipid metabolism in Slackia equolifaciens DSM 24851 (part 2 of 2)
Subsystem of AGORA2 Slackia equolifaciens DSM 24851, a genome-scale metabolic model of Slackia equolifaciens DSM 24851, version 2.01. It holds 140 reactions and 16 genes.

- CTP + proton + 1,2-diisopentadecanoyl-sn-glycerol 3-phosphate (13-methyl-tetradecanoyl, iso-C15) => CDP-1,2-diisopentadecanoylglycerol (13-methyl-tetradecanoyl, iso-C15) + Diphosphate in the cytosol. isopentadecanoyl-phosphatidate cytidylyltransferase (EC 2.7.7.41), encoded by Slackia_equolifaciens_DSM_24851__.RAST.CDS.27.
- CDP-1,2-diisopentadecanoylglycerol (13-methyl-tetradecanoyl, iso-C15) + Glycerol 3-phosphate => CMP + proton + Phosphatidylglycerophosphate (13-methyltetradecanoyl, iso-C15) in the cytosol. isopentadecanoyl-CDPdiacylglycerolsn-glycerol-3-phosphate 3-phosphatidyltransferase (EC 2.7.8.5), encoded by Slackia_equolifaciens_DSM_24851__.RAST.CDS.662 or Slackia_equolifaciens_DSM_24851__.RAST.CDS.1958.
- Glycerol 3-phosphate + proton + fa6coa,Iso-C16:0 CoA Isohexadecanoyl-CoA => 1-isohexadecanoyl-sn-glycerol 3-phosphate (14-methyl-pentadecanoyl, iso-C16) + Coenzyme A in the cytosol. isohexadecanoyl-glycerol-3-phosphate O-acyltransferase (EC 2.3.1.15), encoded by Slackia_equolifaciens_DSM_24851__.RAST.CDS.1943 and Slackia_equolifaciens_DSM_24851__.RAST.CDS.756.
- 1-isohexadecanoyl-sn-glycerol 3-phosphate (14-methyl-pentadecanoyl, iso-C16) + fa6coa,Iso-C16:0 CoA Isohexadecanoyl-CoA => Coenzyme A + proton + 1,2-diisohexadecanoyl-sn-glycerol 3-phosphate (14-methyl-pentadecanoyl, iso-C16) in the cytosol. isohexadecanoyl-1-acylglycerol-3-phosphate O-acyltransferase (EC 2.3.1.51), encoded by Slackia_equolifaciens_DSM_24851__.RAST.CDS.1938.
- CTP + proton + 1,2-diisohexadecanoyl-sn-glycerol 3-phosphate (14-methyl-pentadecanoyl, iso-C16) => CDP-1,2-diisohexadecanoylglycerol (14-methyl-pentadecanoyl, iso-C16) + Diphosphate in the cytosol. isohexadecanoyl-phosphatidate cytidylyltransferase (EC 2.7.7.41), encoded by Slackia_equolifaciens_DSM_24851__.RAST.CDS.27.
- CDP-1,2-diisohexadecanoylglycerol (14-methyl-pentadecanoyl, iso-C16) + Glycerol 3-phosphate => CMP + proton + Phosphatidylglycerophosphate (14-methylpentadecanoyl, iso-C16) in the cytosol. isohexadecanoyl-CDPdiacylglycerolsn-glycerol-3-phosphate 3-phosphatidyltransferase (EC 2.7.8.5), encoded by Slackia_equolifaciens_DSM_24851__.RAST.CDS.1958 or Slackia_equolifaciens_DSM_24851__.RAST.CDS.662.
- Glycerol 3-phosphate + fa11coa, Iso-C17:0 CoA Isoheptadecanoyl-CoA => 1-isoheptadecanoyl-sn-glycerol 3-phosphate (15-methyl-hexadecanoyl, iso-C17) + Coenzyme A in the cytosol. isoheptadecanoyl-glycerol-3-phosphate O-acyltransferase (EC 2.3.1.15), encoded by Slackia_equolifaciens_DSM_24851__.RAST.CDS.1943 and Slackia_equolifaciens_DSM_24851__.RAST.CDS.756.
- 1-isoheptadecanoyl-sn-glycerol 3-phosphate (15-methyl-hexadecanoyl, iso-C17) + fa11coa, Iso-C17:0 CoA Isoheptadecanoyl-CoA => Coenzyme A + 1,2-diisoheptadecanoyl-sn-glycerol 3-phosphate (15-methyl-hexadecanoyl, iso-C17) in the cytosol. isoheptadecanoyl-1-acylglycerol-3-phosphate O-acyltransferase (EC 2.3.1.51), encoded by Slackia_equolifaciens_DSM_24851__.RAST.CDS.1938.
- CTP + proton + 1,2-diisoheptadecanoyl-sn-glycerol 3-phosphate (15-methyl-hexadecanoyl, iso-C17) => CDP-1,2-diisoheptadecanoylglycerol (15-methyl-hexadecanoyl, iso-C17) + Diphosphate in the cytosol. isoheptadecanoyl-phosphatidate cytidylyltransferase (EC 2.7.7.41), encoded by Slackia_equolifaciens_DSM_24851__.RAST.CDS.27.
- CDP-1,2-diisoheptadecanoylglycerol (15-methyl-hexadecanoyl, iso-C17) + Glycerol 3-phosphate => CMP + proton + Phosphatidylglycerophosphate (15-methyl-hexadecanoyl, iso-C17) in the cytosol. isoheptadecanoyl-CDPdiacylglycerolsn-glycerol-3-phosphate 3-phosphatidyltransferase (EC 2.7.8.5), encoded by Slackia_equolifaciens_DSM_24851__.RAST.CDS.1958 or Slackia_equolifaciens_DSM_24851__.RAST.CDS.662.
- Water + Phosphatidylglycerophosphate (15-methyl-hexadecanoyl, iso-C17) => Phosphatidylglycerol (15-methyl-hexadecanoyl, iso-C17) + hydrogenphosphate in the cytosol. isoheptadecanoyl-Phosphatidylglycerophosphate phosphohydrolase (EC 3.1.3.27), no gene assigned.
- CDP-1,2-diisoheptadecanoylglycerol (15-methyl-hexadecanoyl, iso-C17) + L-serine => CMP + proton + Phosphatidylserine (15-methyl-hexadecanoyl, iso-C17) in the cytosol. isoheptadecanoyl-CDPdiacylglycerol-serine O-phosphatidyltransferase (EC 2.7.8.8), no gene assigned.
- proton + Phosphatidylserine (15-methyl-hexadecanoyl, iso-C17) => Carbon dioxide + Phosphatidylethanolamine (15-methyl-hexadecanoyl, iso-C17) in the cytosol. isoheptadecanoyl-phosphatidylserine decarboxylase (EC 4.1.1.65), no gene assigned.
- CTP + Glycerol 3-phosphate + proton => CDPglycerol + Diphosphate in the cytosol. glycerol-3-phosphate cytidylyltransferase (EC 2.7.7.39), encoded by Slackia_equolifaciens_DSM_24851__.RAST.CDS.421.
- Glycerol 3-phosphate + Nicotinamide adenine dinucleotide <=> Dihydroxyacetone phosphate + proton + Nicotinamide adenine dinucleotide - reduced in the cytosol. Glycerol-3-Phosphate Dehydrogenase (NAD) (EC 1.1.1.94), encoded by Slackia_equolifaciens_DSM_24851__.RAST.CDS.427 or Slackia_equolifaciens_DSM_24851__.RAST.CDS.1944.
- Glycerol 3-phosphate + Nicotinamide adenine dinucleotide phosphate => Dihydroxyacetone phosphate + proton + Nicotinamide adenine dinucleotide phosphate - reduced in the cytosol. glycerol-3-phosphate dehydrogenase (NADP) (EC 1.1.1.94), encoded by Slackia_equolifaciens_DSM_24851__.RAST.CDS.427 or Slackia_equolifaciens_DSM_24851__.RAST.CDS.1944.
- CDP-1,2-dioctadecanoylglycerol + L-serine => CMP + proton + phosphatidylserine (dioctadecanoyl, n-C18:0) in the cytosol. Phosphatidylserine syntase (n-C18:0) (EC 2.7.8.8), no gene assigned.
- proton + phosphatidylserine (dioctadecanoyl, n-C18:0) => Carbon dioxide + phosphatidylethanolamine (dioctadecanoyl, n-C18:0) in the cytosol. Phosphatidylserine decarboxylase (n-C18:0) (EC 4.1.1.65), no gene assigned.
- Acetyl-CoA + Water + 2,3,4,5-Tetrahydrodipicolinate <=> N Acetyl L 2 amino 6 oxopimelate + Coenzyme A in the cytosol. apolipoprotein N acyl transferase (EC 2.3.1.-), encoded by Slackia_equolifaciens_DSM_24851__.RAST.CDS.2491.
- 1,2-Diacyl-sn-glycerol (didodecanoyl, n-C12:0) + ATP => ADP + proton + 1,2-didodecanoyl-sn-glycerol 3-phosphate in the cytosol. diacylglycerol kinase (n-C12:0) (EC 2.7.1.107), encoded by Slackia_equolifaciens_DSM_24851__.RAST.CDS.941.
- 1,2-Diacyl-sn-glycerol (ditetradecanoyl, n-C14:0) + ATP => ADP + proton + 1,2-ditetradecanoyl-sn-glycerol 3-phosphate in the cytosol. diacylglycerol kinase (n-C14:0) (EC 2.7.1.107), encoded by Slackia_equolifaciens_DSM_24851__.RAST.CDS.941.
- 1,2-Diacyl-sn-glycerol (ditetradec-7-enoyl, n-C14:1) + ATP => ADP + proton + 1,2-ditetradec-7-enoyl-sn-glycerol 3-phosphate in the cytosol. diacylglycerol kinase (n-C14:1) (EC 2.7.1.107), encoded by Slackia_equolifaciens_DSM_24851__.RAST.CDS.941.
- 1,2-Diacyl-sn-glycerol (dihexadecanoyl, n-C16:0) + ATP => ADP + proton + 1,2-dihexadecanoyl-sn-glycerol 3-phosphate in the cytosol. diacylglycerol kinase (n-C16:0) (EC 2.7.1.107), encoded by Slackia_equolifaciens_DSM_24851__.RAST.CDS.941.
- 1,2-Diacyl-sn-glycerol (dihexadec-9-enoyl, n-C16:1) + ATP => ADP + proton + 1,2-dihexadec-9-enoyl-sn-glycerol 3-phosphate in the cytosol. diacylglycerol kinase (n-C16:1) (EC 2.7.1.107), encoded by Slackia_equolifaciens_DSM_24851__.RAST.CDS.941.
- 1,2-Diacyl-sn-glycerol (dioctadecanoyl, n-C18:0) + ATP => ADP + proton + 1,2-dioctadecanoyl-sn-glycerol 3-phosphate in the cytosol. diacylglycerol kinase (n-C18:0) (EC 2.7.1.107), encoded by Slackia_equolifaciens_DSM_24851__.RAST.CDS.941.
- 1,2-Diacyl-sn-glycerol (dioctadec-11-enoyl, n-C18:1) + ATP => ADP + proton + 1,2-dioctadec-11-enoyl-sn-glycerol 3-phosphate in the cytosol. diacylglycerol kinase (n-C18:1) (EC 2.7.1.107), encoded by Slackia_equolifaciens_DSM_24851__.RAST.CDS.941.
- ATP + glycerone => ADP + Dihydroxyacetone phosphate + proton in the cytosol. dihydroxyacetone kinase (EC 2.7.1.29), encoded by Slackia_equolifaciens_DSM_24851__.RAST.CDS.1996.
- 1,2-Dianteisoheptadecanoyl-sn-glycerol + ATP => ADP + proton + 1,2-dianteisoheptadecanoyl-sn-glycerol 3-phosphate (14-methyl-hexadecanoyl, anteiso-C17) in the cytosol. anteisoheptadecanoyl-Diacylglycerol kinase (EC 2.7.1.107), encoded by Slackia_equolifaciens_DSM_24851__.RAST.CDS.941.
- 1,2-Dianteisopentadecanoyl-sn-glycerol + ATP => ADP + proton + 1,2-dianteisopentadecanoyl-sn-glycerol 3-phosphate (12-methyl-tetradecanoyl, anteiso-C15) in the cytosol. anteisopentadecanoyl-Diacylglycerol kinase (EC 2.7.1.107), encoded by Slackia_equolifaciens_DSM_24851__.RAST.CDS.941.
- 1,2-Diisoheptadecanoyl-sn-glycerol + ATP => ADP + proton + 1,2-diisoheptadecanoyl-sn-glycerol 3-phosphate (15-methyl-hexadecanoyl, iso-C17) in the cytosol. isoheptadecanoyl-Diacylglycerol kinase (EC 2.7.1.107), encoded by Slackia_equolifaciens_DSM_24851__.RAST.CDS.941.
- 1,2-Diisohexadecanoyl-sn-glycerol + ATP => ADP + proton + 1,2-diisohexadecanoyl-sn-glycerol 3-phosphate (14-methyl-pentadecanoyl, iso-C16) in the cytosol. isohexadecanoyl-Diacylglycerol kinase (EC 2.7.1.107), encoded by Slackia_equolifaciens_DSM_24851__.RAST.CDS.941.
- 1,2-Diisopentadecanoyl-sn-glycerol + ATP => ADP + proton + 1,2-diisopentadecanoyl-sn-glycerol 3-phosphate (13-methyl-tetradecanoyl, iso-C15) in the cytosol. isopentadecanoyl-Diacylglycerol kinase (EC 2.7.1.107), encoded by Slackia_equolifaciens_DSM_24851__.RAST.CDS.941.
- 1,2-Diisotetradecanoyl-sn-glycerol + ATP => ADP + proton + 1,2-diisotetradecanoyl-sn-glycerol 3-phosphate (12-methyl-tridecanoyl, iso-C14) in the cytosol. isotetradecanoyl-Diacylglycerol kinase (EC 2.7.1.107), encoded by Slackia_equolifaciens_DSM_24851__.RAST.CDS.941.
- 1-Acyl-sn-glycero-3-phosphoethanolamine (n-C12:0) + Water => laurate + sn-Glycero-3-phosphoethanolamine + proton in the cytosol. Lysophospholipase L1 (2-acylglycerophosphoethanolamine, n-C12:0) (EC 3.1.1.5), encoded by Slackia_equolifaciens_DSM_24851__.RAST.CDS.278 or Slackia_equolifaciens_DSM_24851__.RAST.CDS.1576.
- 1-Acyl-sn-glycero-3-phosphoethanolamine (n-C14:0) + Water => sn-Glycero-3-phosphoethanolamine + proton + tetradecanoate (n-C14:0) in the cytosol. Lysophospholipase L1 (2-acylglycerophosphoethanolamine, n-C14:0) (EC 3.1.1.5), encoded by Slackia_equolifaciens_DSM_24851__.RAST.CDS.1576 or Slackia_equolifaciens_DSM_24851__.RAST.CDS.278.
- 1-Acyl-sn-glycero-3-phosphoethanolamine (n-C14:1) + Water => sn-Glycero-3-phosphoethanolamine + proton + tetradecenoate (n-C14:1) in the cytosol. Lysophospholipase L1 (2-acylglycerophosphoethanolamine, n-C14:1) (EC 3.1.1.5), encoded by Slackia_equolifaciens_DSM_24851__.RAST.CDS.278 or Slackia_equolifaciens_DSM_24851__.RAST.CDS.1576.
- 1-Acyl-sn-glycero-3-phosphoethanolamine (n-C16:0) + Water => sn-Glycero-3-phosphoethanolamine + proton + Hexadecanoate (n-C16:0) in the cytosol. Lysophospholipase L1 (2-acylglycerophosphoethanolamine, n-C16:0) (EC 3.1.1.5), encoded by Slackia_equolifaciens_DSM_24851__.RAST.CDS.1576 or Slackia_equolifaciens_DSM_24851__.RAST.CDS.278.
- 1-Acyl-sn-glycero-3-phosphoethanolamine (n-C16:1) + Water => sn-Glycero-3-phosphoethanolamine + proton + Hexadecenoate (n-C16:1) in the cytosol. Lysophospholipase L1 (2-acylglycerophosphoethanolamine, n-C16:1) (EC 3.1.1.5), encoded by Slackia_equolifaciens_DSM_24851__.RAST.CDS.1576 or Slackia_equolifaciens_DSM_24851__.RAST.CDS.278.
- 1-Acyl-sn-glycero-3-phosphoethanolamine (n-C18:0) + Water => sn-Glycero-3-phosphoethanolamine + proton + octadecanoate (n-C18:0) in the cytosol. Lysophospholipase L1 (2-acylglycerophosphoethanolamine, n-C18:0) (EC 3.1.1.5), encoded by Slackia_equolifaciens_DSM_24851__.RAST.CDS.278 or Slackia_equolifaciens_DSM_24851__.RAST.CDS.1576.
- 1-Acyl-sn-glycero-3-phosphoethanolamine (n-C18:1) + Water => sn-Glycero-3-phosphoethanolamine + proton + octadecenoate (n-C18:1) in the cytosol. Lysophospholipase L1 (2-acylglycerophosphoethanolamine, n-C18:1) (EC 3.1.1.5), encoded by Slackia_equolifaciens_DSM_24851__.RAST.CDS.278 or Slackia_equolifaciens_DSM_24851__.RAST.CDS.1576.
- 1-Acyl-sn-glycero-3-phosphoglycerol (n-C12:0) + Water => laurate + Glycerophosphoglycerol + proton in the cytosol. Lysophospholipase L1 (2-acylglycerophosphoglycerol, n-C12:0) (EC 3.1.1.5), encoded by Slackia_equolifaciens_DSM_24851__.RAST.CDS.278 or Slackia_equolifaciens_DSM_24851__.RAST.CDS.1576.
- 1-Acyl-sn-glycero-3-phosphoglycerol (n-C14:0) + Water => Glycerophosphoglycerol + proton + tetradecanoate (n-C14:0) in the cytosol. Lysophospholipase L1 (2-acylglycerophosphoglycerol, n-C14:0) (EC 3.1.1.5), encoded by Slackia_equolifaciens_DSM_24851__.RAST.CDS.278 or Slackia_equolifaciens_DSM_24851__.RAST.CDS.1576.
- 1-Acyl-sn-glycero-3-phosphoglycerol (n-C14:1) + Water => Glycerophosphoglycerol + proton + tetradecenoate (n-C14:1) in the cytosol. Lysophospholipase L1 (2-acylglycerophosphoglycerol, n-C14:1) (EC 3.1.1.5), encoded by Slackia_equolifaciens_DSM_24851__.RAST.CDS.278 or Slackia_equolifaciens_DSM_24851__.RAST.CDS.1576.
- 1-Acyl-sn-glycero-3-phosphoglycerol (n-C16:0) + Water => Glycerophosphoglycerol + proton + Hexadecanoate (n-C16:0) in the cytosol. Lysophospholipase L1 (2-acylglycerophosphoglycerol, n-C16:0) (EC 3.1.1.5), encoded by Slackia_equolifaciens_DSM_24851__.RAST.CDS.1576 or Slackia_equolifaciens_DSM_24851__.RAST.CDS.278.
- 1-Acyl-sn-glycero-3-phosphoglycerol (n-C16:1) + Water => Glycerophosphoglycerol + proton + Hexadecenoate (n-C16:1) in the cytosol. Lysophospholipase L1 (2-acylglycerophosphoglycerol, n-C16:1) (EC 3.1.1.5), encoded by Slackia_equolifaciens_DSM_24851__.RAST.CDS.1576 or Slackia_equolifaciens_DSM_24851__.RAST.CDS.278.
- 1-Acyl-sn-glycero-3-phosphoglycerol (n-C18:0) + Water => Glycerophosphoglycerol + proton + octadecanoate (n-C18:0) in the cytosol. Lysophospholipase L1 (2-acylglycerophosphoglycerol, n-C18:0) (EC 3.1.1.5), encoded by Slackia_equolifaciens_DSM_24851__.RAST.CDS.1576 or Slackia_equolifaciens_DSM_24851__.RAST.CDS.278.
- 1-Acyl-sn-glycero-3-phosphoglycerol (n-C18:1) + Water => Glycerophosphoglycerol + proton + octadecenoate (n-C18:1) in the cytosol. Lysophospholipase L1 (2-acylglycerophosphoglycerol, n-C18:1) (EC 3.1.1.5), encoded by Slackia_equolifaciens_DSM_24851__.RAST.CDS.278 or Slackia_equolifaciens_DSM_24851__.RAST.CDS.1576.
- 2-dodecanoyl-sn-glycerol 3-phosphate + Water => laurate + Glycerol 3-phosphate + 2 proton in the cytosol. Lysophospholipase L2 (2-acylglycerophosphotidate, n-C12:0) (EC 3.1.1.5), encoded by Slackia_equolifaciens_DSM_24851__.RAST.CDS.1576 or Slackia_equolifaciens_DSM_24851__.RAST.CDS.278.
- 2-tetradecanoyl-sn-glycerol 3-phosphate + Water => Glycerol 3-phosphate + 2 proton + tetradecanoate (n-C14:0) in the cytosol. Lysophospholipase L2 (2-acylglycerophosphotidate, n-C14:0) (EC 3.1.1.5), encoded by Slackia_equolifaciens_DSM_24851__.RAST.CDS.1576 or Slackia_equolifaciens_DSM_24851__.RAST.CDS.278.
- 2-tetradec-7-enoyl-sn-glycerol 3-phosphate + Water => Glycerol 3-phosphate + 2 proton + tetradecenoate (n-C14:1) in the cytosol. Lysophospholipase L2 (2-acylglycerophosphotidate, n-C14:1) (EC 3.1.1.5), encoded by Slackia_equolifaciens_DSM_24851__.RAST.CDS.1576 or Slackia_equolifaciens_DSM_24851__.RAST.CDS.278.
- 2-hexadecanoyl-sn-glycerol 3-phosphate + Water => Glycerol 3-phosphate + 2 proton + Hexadecanoate (n-C16:0) in the cytosol. Lysophospholipase L2 (2-acylglycerophosphotidate, n-C16:0) (EC 3.1.1.5), encoded by Slackia_equolifaciens_DSM_24851__.RAST.CDS.1576 or Slackia_equolifaciens_DSM_24851__.RAST.CDS.278.
- 2-hexadec-9-enoyl-sn-glycerol 3-phosphate + Water => Glycerol 3-phosphate + 2 proton + Hexadecenoate (n-C16:1) in the cytosol. Lysophospholipase L2 (2-acylglycerophosphotidate, n-C16:1) (EC 3.1.1.5), encoded by Slackia_equolifaciens_DSM_24851__.RAST.CDS.1576 or Slackia_equolifaciens_DSM_24851__.RAST.CDS.278.
- 2-octadecanoyl-sn-glycerol 3-phosphate + Water => Glycerol 3-phosphate + 2 proton + octadecanoate (n-C18:0) in the cytosol. Lysophospholipase L2 (2-acylglycerophosphotidate, n-C18:0) (EC 3.1.1.5), encoded by Slackia_equolifaciens_DSM_24851__.RAST.CDS.1576 or Slackia_equolifaciens_DSM_24851__.RAST.CDS.278.
- 2-octadec-11-enoyl-sn-glycerol 3-phosphate + Water => Glycerol 3-phosphate + 2 proton + octadecenoate (n-C18:1) in the cytosol. Lysophospholipase L2 (2-acylglycerophosphotidate, n-C18:1) (EC 3.1.1.5), encoded by Slackia_equolifaciens_DSM_24851__.RAST.CDS.278 or Slackia_equolifaciens_DSM_24851__.RAST.CDS.1576.
- 2-Acyl-sn-glycero-3-phosphoethanolamine (n-C12:0) + Water => laurate + sn-Glycero-3-phosphoethanolamine + proton in the cytosol. Lysophospholipase L2 (2-acylglycerophosphoethanolamine, n-C12:0) (EC 3.1.1.5), encoded by Slackia_equolifaciens_DSM_24851__.RAST.CDS.1576 or Slackia_equolifaciens_DSM_24851__.RAST.CDS.278.
- 2-Acyl-sn-glycero-3-phosphoethanolamine (n-C14:0) + Water => sn-Glycero-3-phosphoethanolamine + proton + tetradecanoate (n-C14:0) in the cytosol. Lysophospholipase L2 (2-acylglycerophosphoethanolamine, n-C14:0) (EC 3.1.1.5), encoded by Slackia_equolifaciens_DSM_24851__.RAST.CDS.278 or Slackia_equolifaciens_DSM_24851__.RAST.CDS.1576.
- 2-Acyl-sn-glycero-3-phosphoethanolamine (n-C14:1) + Water => sn-Glycero-3-phosphoethanolamine + proton + tetradecenoate (n-C14:1) in the cytosol. Lysophospholipase L2 (2-acylglycerophosphoethanolamine, n-C14:1) (EC 3.1.1.5), encoded by Slackia_equolifaciens_DSM_24851__.RAST.CDS.1576 or Slackia_equolifaciens_DSM_24851__.RAST.CDS.278.
- 2-Acyl-sn-glycero-3-phosphoethanolamine (n-C16:0) + Water => sn-Glycero-3-phosphoethanolamine + proton + Hexadecanoate (n-C16:0) in the cytosol. Lysophospholipase L2 (2-acylglycerophosphoethanolamine, n-C16:0) (EC 3.1.1.5), encoded by Slackia_equolifaciens_DSM_24851__.RAST.CDS.278 or Slackia_equolifaciens_DSM_24851__.RAST.CDS.1576.
- 2-Acyl-sn-glycero-3-phosphoethanolamine (n-C16:1) + Water => sn-Glycero-3-phosphoethanolamine + proton + Hexadecenoate (n-C16:1) in the cytosol. Lysophospholipase L2 (2-acylglycerophosphoethanolamine, n-C16:1) (EC 3.1.1.5), encoded by Slackia_equolifaciens_DSM_24851__.RAST.CDS.278 or Slackia_equolifaciens_DSM_24851__.RAST.CDS.1576.
- 2-Acyl-sn-glycero-3-phosphoethanolamine (n-C18:0) + Water => sn-Glycero-3-phosphoethanolamine + proton + octadecanoate (n-C18:0) in the cytosol. Lysophospholipase L2 (2-acylglycerophosphoethanolamine, n-C18:0) (EC 3.1.1.5), encoded by Slackia_equolifaciens_DSM_24851__.RAST.CDS.1576 or Slackia_equolifaciens_DSM_24851__.RAST.CDS.278.
- 2-Acyl-sn-glycero-3-phosphoethanolamine (n-C18:1) + Water => sn-Glycero-3-phosphoethanolamine + proton + octadecenoate (n-C18:1) in the cytosol. Lysophospholipase L2 (2-acylglycerophosphoethanolamine, n-C18:1) (EC 3.1.1.5), encoded by Slackia_equolifaciens_DSM_24851__.RAST.CDS.278 or Slackia_equolifaciens_DSM_24851__.RAST.CDS.1576.
- 2-Acyl-sn-glycero-3-phosphoglycerol (n-C12:0) + Water => laurate + Glycerophosphoglycerol + proton in the cytosol. Lysophospholipase L2 (2-acylglycerophosphoglycerol, n-C12:0) (EC 3.1.1.5), encoded by Slackia_equolifaciens_DSM_24851__.RAST.CDS.1576 or Slackia_equolifaciens_DSM_24851__.RAST.CDS.278.
- 2-Acyl-sn-glycero-3-phosphoglycerol (n-C14:0) + Water => Glycerophosphoglycerol + proton + tetradecanoate (n-C14:0) in the cytosol. Lysophospholipase L2 (2-acylglycerophosphoglycerol, n-C14:0) (EC 3.1.1.5), encoded by Slackia_equolifaciens_DSM_24851__.RAST.CDS.1576 or Slackia_equolifaciens_DSM_24851__.RAST.CDS.278.
- 2-Acyl-sn-glycero-3-phosphoglycerol (n-C14:1) + Water => Glycerophosphoglycerol + proton + tetradecenoate (n-C14:1) in the cytosol. Lysophospholipase L2 (2-acylglycerophosphoglycerol, n-C14:1) (EC 3.1.1.5), encoded by Slackia_equolifaciens_DSM_24851__.RAST.CDS.278 or Slackia_equolifaciens_DSM_24851__.RAST.CDS.1576.
- 2-Acyl-sn-glycero-3-phosphoglycerol (n-C16:0) + Water => Glycerophosphoglycerol + proton + Hexadecanoate (n-C16:0) in the cytosol. Lysophospholipase L2 (2-acylglycerophosphoglycerol, n-C16:0) (EC 3.1.1.5), encoded by Slackia_equolifaciens_DSM_24851__.RAST.CDS.1576 or Slackia_equolifaciens_DSM_24851__.RAST.CDS.278.
- 2-Acyl-sn-glycero-3-phosphoglycerol (n-C16:1) + Water => Glycerophosphoglycerol + proton + Hexadecenoate (n-C16:1) in the cytosol. Lysophospholipase L2 (2-acylglycerophosphoglycerol, n-C16:1) (EC 3.1.1.5), encoded by Slackia_equolifaciens_DSM_24851__.RAST.CDS.278 or Slackia_equolifaciens_DSM_24851__.RAST.CDS.1576.
- 2-Acyl-sn-glycero-3-phosphoglycerol (n-C18:0) + Water => Glycerophosphoglycerol + proton + octadecanoate (n-C18:0) in the cytosol. Lysophospholipase L2 (2-acylglycerophosphoglycerol, n-C18:0) (EC 3.1.1.5), encoded by Slackia_equolifaciens_DSM_24851__.RAST.CDS.278 or Slackia_equolifaciens_DSM_24851__.RAST.CDS.1576.
- 2-Acyl-sn-glycero-3-phosphoglycerol (n-C18:1) + Water => Glycerophosphoglycerol + proton + octadecenoate (n-C18:1) in the cytosol. Lysophospholipase L2 (2-acylglycerophosphoglycerol, n-C18:1) (EC 3.1.1.5), encoded by Slackia_equolifaciens_DSM_24851__.RAST.CDS.278 or Slackia_equolifaciens_DSM_24851__.RAST.CDS.1576.